Organism: Zea mays
Source: MapMan bin assignment (MapMan store resource 537)

Handover factor (1):
- LOC100277526 (Protein LHCP TRANSLOCATION DEFECT)

Stromal sorting factor (2):
- LOC100273072 (uncharacterized LOC100273072)
- LOC100273390 (uncharacterized LOC100273390)

SRP43-SRP54 transit complex (3):
LOC103654352, LOC100382705, LOC100274153

Receptor (1):
LOC542753

Insertase (4):
- LOC100216602 (uncharacterized LOC100216602)
- LOC100284226 (inner membrane protein ALBINO3)
- LOC100285911 (uncharacterized LOC100285911)
- LOC103625721 (inner membrane protein PPF-1, chloroplastic)

MapMan bin: Protein translocation > chloroplast > thylakoid membrane SRP insertion system
Identifier: 23.1.7
Parent bin: Protein translocation > chloroplast
Child terms with annotated genes: Protein translocation > chloroplast > thylakoid membrane SRP insertion system > TIC-to-SRP handover factor (LTD) (1); Protein translocation > chloroplast > thylakoid membrane SRP insertion system > stromal sorting factor (STIC2) (2); Protein translocation > chloroplast > thylakoid membrane SRP insertion system > SRP43-SRP54 transit complex (3); Protein translocation > chloroplast > thylakoid membrane SRP insertion system > SRP receptor protein (cpFtsY) (1); Protein translocation > chloroplast > thylakoid membrane SRP insertion system > membrane insertase (ALB3/ALB4) (4)
